Isopentenyl diphosphate biosynthesis via DXP pathway in Coprobacter fastidiosus NSB1 = JCM 33896

Class: Isoprenoid biosynthesis. Proteins placed by automatic annotation (unreviewed entries).

Sub-pathway: isopentenyl diphosphate from 1-deoxy-D-xylulose 5-phosphate
Step 1 of 6: 1-deoxy-D-xylulose-5-phosphate reductoisomerase (EC 1.1.1.267). Genes: dxr (BC742_2468, A0A495VKN0)
  2-C-methyl-D-erythritol 4-phosphate + NADP(+) = 1-deoxy-D-xylulose 5-phosphate + NADPH + H(+) [RHEA:13717]
Step 2 of 6: 2-C-methyl-D-erythritol 4-phosphate cytidylyltransferase (EC 2.7.7.60). Genes: ispD (BC742_1934, A0A495VNS5)
  2-C-methyl-D-erythritol 4-phosphate + CTP + H(+) = 4-CDP-2-C-methyl-D-erythritol + diphosphate [RHEA:13429]
Step 3 of 6: 4-(cytidine 5'-diphospho)-2-C-methyl-D-erythritol kinase (EC 2.7.1.148). Genes: ispE (BC742_2260, A0A495VP90)
  4-CDP-2-C-methyl-D-erythritol + ATP = 4-CDP-2-C-methyl-D-erythritol 2-phosphate + ADP + H(+) [RHEA:18437]
Step 4 of 6: 2-C-methyl-D-erythritol 2,4-cyclodiphosphate synthase (EC 4.6.1.12). Genes: ispF (BC742_1455, A0A495WAD9)
  4-CDP-2-C-methyl-D-erythritol 2-phosphate = 2-C-methyl-D-erythritol 2,4-cyclic diphosphate + CMP [RHEA:23864]
Step 5 of 6: (E)-4-hydroxy-3-methylbut-2-enyl-diphosphate synthase (flavodoxin) (EC 1.17.7.3); (E)-4-hydroxy-3-methylbut-2-enyl-diphosphate synthase (ferredoxin) (EC 1.17.7.1). Genes: ispG (BC742_1375, A0A495WC15)
  (2E)-4-hydroxy-3-methylbut-2-enyl diphosphate + oxidized [flavodoxin] + H2O + 2 H(+) = 2-C-methyl-D-erythritol 2,4-cyclic diphosphate + reduced [flavodoxin] [RHEA:43604]
  (2E)-4-hydroxy-3-methylbut-2-enyl diphosphate + 2 oxidized [2Fe-2S]-[ferredoxin] + H2O = 2-C-methyl-D-erythritol 2,4-cyclic diphosphate + 2 reduced [2Fe-2S]-[ferredoxin] + H(+) [RHEA:26119]
Step 6 of 6: 4-hydroxy-3-methylbut-2-enyl diphosphate reductase (EC 1.17.7.4). Genes: ispH (BC742_0927, A0A495WEF4)
  dimethylallyl diphosphate + 2 oxidized [2Fe-2S]-[ferredoxin] + H2O = (2E)-4-hydroxy-3-methylbut-2-enyl diphosphate + 2 reduced [2Fe-2S]-[ferredoxin] + 2 H(+) [RHEA:24825]
  isopentenyl diphosphate + 2 oxidized [2Fe-2S]-[ferredoxin] + H2O = (2E)-4-hydroxy-3-methylbut-2-enyl diphosphate + 2 reduced [2Fe-2S]-[ferredoxin] + 2 H(+) [RHEA:24488]
